Pentose phosphate pathway in Sutterella wadsworthensis ERR1204055
Subsystem of AGORA2 Sutterella wadsworthensis ERR1204055, a genome-scale metabolic model of Sutterella wadsworthensis ERR1204055, version 2.01. It holds 10 reactions and 7 genes.

1. Deoxyribokinase, EC 2.7.1.15
   ATP + 2-deoxy-D-ribose -> 2-deoxy-D-ribose 5-phosphate(2-) + ADP + proton  (cytosol)
   Genes: ERR1204055.contigs.RAST.CDS.608

2. Sedoheptulose 1,7-bisphosphate D-glyceraldehyde-3-phosphate-lyase, EC 4.1.2.13
   Sedoheptulose 1,7-bisphosphate <-> Dihydroxyacetone phosphate + D-Erythrose 4-phosphate  (cytosol)
   Genes: ERR1204055.contigs.RAST.CDS.904

3. Transaldolase, EC 2.2.1.2
   Glyceraldehyde 3-phosphate + Sedoheptulose 7-phosphate <-> D-Erythrose 4-phosphate + D-Fructose 6-phosphate  (cytosol)

4. Transketolase, EC 2.2.1.1
   D-Erythrose 4-phosphate + D-xylulose 5-phosphate(2-) <-> D-Fructose 6-phosphate + Glyceraldehyde 3-phosphate  (cytosol)
   Genes: ERR1204055.contigs.RAST.CDS.1836

5. Transketolase, EC 2.2.1.1
   alpha-D-Ribose 5-phosphate + D-xylulose 5-phosphate(2-) <-> Glyceraldehyde 3-phosphate + Sedoheptulose 7-phosphate  (cytosol)
   Genes: ERR1204055.contigs.RAST.CDS.1836

6. Ribokinase, EC 2.7.1.15
   ATP + D-ribose -> ADP + proton + alpha-D-Ribose 5-phosphate  (cytosol)
   Genes: ERR1204055.contigs.RAST.CDS.608

7. Phosphoribosylpyrophosphate Synthetase, EC 2.7.6.1
   ATP + alpha-D-Ribose 5-phosphate <-> AMP + proton + 5-Phospho-alpha-D-ribose 1-diphosphate  (cytosol)
   Genes: ERR1204055.contigs.RAST.CDS.2108

8. Ribose-5-Phosphate Isomerase, EC 5.3.1.6
   alpha-D-Ribose 5-phosphate <-> D-ribulose 5-phosphate(2-)  (cytosol)
   Genes: ERR1204055.contigs.RAST.CDS.1960

9. Ribulose 5-Phosphate 3-Epimerase, EC 5.1.3.1
   D-ribulose 5-phosphate(2-) <-> D-xylulose 5-phosphate(2-)  (cytosol)
   Genes: ERR1204055.contigs.RAST.CDS.227

10. Xylulokinase, EC 2.7.1.17
   ATP + D-xylulose -> ADP + proton + D-xylulose 5-phosphate(2-)  (cytosol)
   Genes: ERR1204055.contigs.RAST.CDS.2494

Genes: ERR1204055.contigs.RAST.CDS.608, ERR1204055.contigs.RAST.CDS.904, ERR1204055.contigs.RAST.CDS.2108, ERR1204055.contigs.RAST.CDS.227, ERR1204055.contigs.RAST.CDS.1960, ERR1204055.contigs.RAST.CDS.1836, ERR1204055.contigs.RAST.CDS.2494